Serotonin biosynthesis in Salarias fasciatus

Class: Aromatic compound metabolism. Proteins placed by automatic annotation (unreviewed entries).

Sub-pathway: serotonin from L-tryptophan
Step 1 of 2: tryptophan 5-monooxygenase (EC 1.14.16.4). Genes: tph1a (A0A672H4R1)
  (6R)-L-erythro-5,6,7,8-tetrahydrobiopterin + L-tryptophan + O2 = 5-hydroxy-L-tryptophan + (4aS,6R)-4a-hydroxy-L-erythro-5,6,7,8-tetrahydrobiopterin [RHEA:16709]
